A KEGG organism pathway
Organism: Streptomyces violaceus (Prokaryotes > Bacteria > Actinomycetota > Streptomyces)
Genes are placed on KEGG's reference pathway by orthology. The organism may not use every step.

[Reaction sequence 1]
1) Sulfate <=> Adenylyl sulfate. ATP + Sulfate <=> Diphosphate + Adenylyl sulfate (R00529, EC 2.7.7.4). Catalysed by sulfate adenylyltransferase subunit 1: RI060_05615, RI060_08750; sulfate adenylyltransferase subunit 2: cysD (RI060_05620), cysD (RI060_08745).
2) Adenylyl sulfate => 3'-Phosphoadenylyl sulfate. ATP + Adenylyl sulfate <=> ADP + 3'-Phosphoadenylyl sulfate (R00509, EC 2.7.1.25). Catalysed by adenylylsulfate kinase: cysC (RI060_05625), cysC (RI060_08740).
3) 3'-Phosphoadenylyl sulfate => Sulfite. Thioredoxin + 3'-Phosphoadenylyl sulfate <=> Thioredoxin disulfide + Sulfite + Adenosine 3',5'-bisphosphate (R02021, EC 1.8.4.8). Catalysed by phosphoadenosine phosphosulfate reductase: RI060_08735.
4) Sulfite <=> Hydrogen sulfide. Hydrogen sulfide + 3 NADP+ + 3 H2O <=> Sulfite + 3 NADPH + 3 H+ (R00858, EC 1.8.1.2). Catalysed by sulfite reductase (NADPH) flavoprotein alpha-component: RI060_09930. Alternatively: Hydrogen sulfide + 6 Oxidized ferredoxin + 3 H2O <=> Sulfite + 6 Reduced ferredoxin + 6 H+ (R00859, EC 1.8.7.1). Catalysed by sulfite reductase (ferredoxin): RI060_08725.

[Further reactions]
* O-Acetyl-L-serine + Hydrogen sulfide => L-Cysteine. O-Acetyl-L-serine + Hydrogen sulfide <=> L-Cysteine + Acetate (R00897, EC 2.5.1.47). Catalysed by cysteine synthase: RI060_38800.
* Thiosulfate => Tetrathionate. 2 Thiosulfate + Decylubiquinone <=> Tetrathionate + Decylubiquinol (R07177, EC 1.8.5.2). Catalysed by thiosulfate dehydrogenase (quinone) large subunit: RI060_15775, RI060_24110.
* 3'-Phosphoadenylyl sulfate => Adenylyl sulfate. 3'-Phosphoadenylyl sulfate + H2O <=> Adenylyl sulfate + Orthophosphate (R00508, EC 3.1.3.7). Catalysed by 3'(2'), 5'-bisphosphate nucleotidase: RI060_05630.
* O-Succinyl-L-homoserine + Hydrogen sulfide => Succinate + L-Homocysteine. O-Succinyl-L-homoserine + Hydrogen sulfide <=> L-Homocysteine + Succinate (R01288, EC 2.5.1.48). Catalysed by cystathionine gamma-synthase: RI060_14950.
* Thiosulfate => Sulfite. Thiosulfate + Cyanide ion <=> Sulfite + Thiocyanate (R01931, EC 2.8.1.1). Catalysed by thiosulfate/3-mercaptopyruvate sulfurtransferase: RI060_22920, RI060_01735, RI060_10360.
* Taurine => Sulfite. Taurine + 2-Oxoglutarate + Oxygen <=> Sulfite + Aminoacetaldehyde + Succinate + CO2 (R05320, EC 1.14.11.17). Catalysed by taurine dioxygenase: RI060_01410.
* Alkanesulfonate => Sulfite. Alkanesulfonate + Reduced FMN + Oxygen <=> Aldehyde + FMN + Sulfite + H2O (R07210, EC 1.14.14.5). Catalysed by FMN reductase: ssuE (RI060_01785); alkanesulfonate monooxygenase: RI060_40255, RI060_01755, RI060_01775.
* Dimethyl sulfone => Methanesulfonic acid. Dimethyl sulfone + 2 Reduced FMN + 2 Oxygen <=> Methanesulfonic acid + Formaldehyde + 2 FMN + 2 H2O (R10203, EC 1.14.14.35). Catalysed by dimethylsulfone monooxygenase: sfnG (RI060_01795).
* Methanesulfonic acid => Sulfite. Methanesulfonic acid + Reduced FMN + Oxygen <=> FMN + Sulfite + H2O + Formaldehyde (R10206, EC 1.14.14.34, 1.14.14.5). Catalysed by FMN reductase: ssuE; alkanesulfonate monooxygenase: RI060_40255, RI060_01755, RI060_01775.

[Other genes on the map]
* RI060_16780: ABC transporter substrate-binding protein [K15553]
* RI060_27805: ABC transporter substrate-binding protein [K15553]
* RI060_36930: ABC transporter substrate-binding protein [K15553]
* RI060_01750: ABC transporter substrate-binding protein [K15553]
* RI060_01760: ABC transporter substrate-binding protein [K15553]
* RI060_05665: ABC transporter substrate-binding protein [K15553]
* RI060_08755: aliphatic sulfonate ABC transporter substrate-binding protein [K15553]
* RI060_16785: ABC transporter permease [K15554]
* RI060_27800: ABC transporter permease [K15554]
* RI060_36940: ABC transporter permease [K15554]
* RI060_01740: ABC transporter permease [K15554]
* RI060_05605: ABC transporter permease [K15554]
* RI060_08765: ABC transporter permease [K15554]
* RI060_16790: ABC transporter ATP-binding protein [K15555; EC 7.6.2.14]
* RI060_27795: ABC transporter ATP-binding protein [K15555; EC 7.6.2.14]
* RI060_36935: ABC transporter ATP-binding protein [K15555; EC 7.6.2.14]
* RI060_01745: ABC transporter ATP-binding protein [K15555; EC 7.6.2.14]
* RI060_05610: ABC transporter ATP-binding protein [K15555; EC 7.6.2.14]
* RI060_08760: ABC transporter ATP-binding protein [K15555; EC 7.6.2.14]

This pathway is Sulfur metabolism - Streptomyces violaceus.
KEGG pathway sjn00920
Class: Metabolism > Energy metabolism

[Modules complete in this genome]
* Assimilatory sulfate reduction, sulfate => H2S (M00176)
